Oxidoreductases: acting on single donors with incorporation of molecular oxygen (oxygenases). The oxygen incorporated need not be derived from O2 (EC 1.13) in the metabolic network bigg_iYL1228 of Klebsiella pneumoniae subsp. pneumoniae (strain ATCC 700721 / MGH 78578)

- 2,3-dihydroxypheylpropionate 1,2-dioxygenase (HPPPNDO): H(+) + O2 + 3-(2,3-dihydroxyphenyl)propanoate => 2-hydroxy-6-oxonona-2,4-dienedioic acid [cytoplasm]. Genes: KPN78578_20880. EC 1.13.11.16
- 2,3-dihydroxycinnamate 1,2-dioxygenase (DHCINDO): caffeic acid + O2 => 2-hydroxy-6-oxonona-2,4,7-trienedioic acid [cytoplasm]. Genes: KPN78578_20880. EC 1.13.11.16
- 3 4 dihydroxyphenylacetate 2 3 dioxygenase (DHPDO): 3,4-dihydroxyphenylacetate + O2 => 2-Hydroxy-5-carboxymethylmuconate-Semialdehyde [cytoplasm]. Genes: KPN_04786. EC 1.13.11.15
- Acireductone dioxygenase (ARD1): 1,2-dihydroxy-5-(methylsulfanyl)pent-1-en-3-one + O2 => formate + CO + 3-methylthiopropionate [cytoplasm]. Genes: KPN78578_06320. EC 1.13.11.53
- Catechol 1,2-dioxygenase; (CATDOX): catechol + O2 => Cis,cis-Muconate [cytoplasm]. Genes: KPN_01873. EC 1.13.11.1
- Acireductone dioxygenase (ARD_1): 1,2-dihydroxy-5-(methylsulfanyl)pent-1-en-3-one + O2 => 2 H(+) + 4-methylsulfanyl-2-oxobutanoate + formate [cytoplasm]. EC 1.13.11.54
